Organism: Tarenaya hassleriana
Source: MapMan bin assignment (PLAZA 5.0)

Genes assigned to this bin (5):
THA.LOC104810669, THA.LOC104804862, THA.LOC104803535, THA.LOC104799818, THA.LOC104803424

MapMan bin: Enzyme classification > EC_5 isomerases > EC_5.4 intramolecular transferase
Identifier: 50.5.4
Parent bin: Enzyme classification > EC_5 isomerases
